Cell cycle organisation > organellar DNA replication > DNA recombination > recombination mediator (Whirly)
Lupinus albus, MapMan bin assignment (PLAZA 5.0)

Identifier: 13.5.7.1
Parent bin: Cell cycle organisation > organellar DNA replication > DNA recombination

Genes assigned to this bin (4):
- Lalb_Chr04g0256301
- Lalb_Chr04g0261981
- Lalb_Chr05g0230261
- Lalb_Chr17g0340411
